Fatty acid beta-oxidation in Saccharothrix variisporea

Class: Lipid metabolism. Proteins placed by automatic annotation (unreviewed entries).

Member: 3-hydroxyacyl-CoA dehydrogenase (EC 1.1.1.35). Genes: DFJ66_2874 (A0A495X6D4), DFJ66_6665 (A0A495XJK8)
  a (3S)-3-hydroxyacyl-CoA + NAD(+) = a 3-oxoacyl-CoA + NADH + H(+) [RHEA:22432]
Other members. Genes: DFJ66_7785 (A0A495XLA4)
